Lipoprotein biosynthesis (N-acyl transfer) in Thermocrinis albus DSM 14484

Class: Protein modification. Proteins placed by automatic annotation (unreviewed entries).

Member: apolipoprotein N-acyltransferase (EC 2.3.1.269). Genes: lnt (Thal_1306, D3SMF7)
  N-terminal S-1,2-diacyl-sn-glyceryl-L-cysteinyl-[lipoprotein] + a glycerophospholipid = N-acyl-S-1,2-diacyl-sn-glyceryl-L-cysteinyl-[lipoprotein] + a 2-acyl-sn-glycero-3-phospholipid + H(+) [RHEA:48228]
